Organism: Streptomyces hainanensis. Proteins placed by automatic annotation (unreviewed entries).

Sub-pathway: CoA from (R)-pantothenate
Step 1 of 5: pantothenate kinase (EC 2.7.1.33). Genes: coaA (E1283_28470, A0A4R4SU68), coaX (E1283_11355, A0A4R4TJ97)
  (R)-pantothenate + ATP = (R)-4'-phosphopantothenate + ADP + H(+) [RHEA:16373]
Step 3 of 5: phosphopantothenoylcysteine decarboxylase (EC 4.1.1.36); phosphopantothenate--cysteine ligase (CTP) (EC 6.3.2.5). Genes: coaBC (E1283_03005, A0A4R4TVX0)
  N-[(R)-4-phosphopantothenoyl]-L-cysteine + H(+) = (R)-4'-phosphopantetheine + CO2 [RHEA:16793]
  (R)-4'-phosphopantothenate + L-cysteine + CTP = N-[(R)-4-phosphopantothenoyl]-L-cysteine + CMP + diphosphate + H(+) [RHEA:19397]
Step 4 of 5: pantetheine-phosphate adenylyltransferase (EC 2.7.7.3). Genes: coaD (E1283_02015, A0A4R4TNV4)
  (R)-4'-phosphopantetheine + ATP + H(+) = 3'-dephospho-CoA + diphosphate [RHEA:19801]
Step 5 of 5: dephospho-CoA kinase (EC 2.7.1.24). Genes: coaE (E1283_19070, A0A4R4T8H6)
  3'-dephospho-CoA + ATP = ADP + CoA + H(+) [RHEA:18245]

Pathway: coenzyme A biosynthesis (cofactor biosynthesis) in Streptomyces hainanensis.
